4-aminobutanoate degradation in Myotis lucifugus

Class: Amino-acid degradation. Proteins placed by automatic annotation (unreviewed entries).

Member: succinate-semialdehyde dehydrogenase (NAD(+)) (EC 1.2.1.24); succinate-semialdehyde dehydrogenase [NAD(P)(+)] (EC 1.2.1.16). Genes: ALDH5A1 (G1QD43)
  succinate semialdehyde + NAD(+) + H2O = succinate + NADH + 2 H(+) [RHEA:13217]
